Thiamine biosynthesis in Candidatus Atelocyanobacterium thalassa isolate ALOHA

Genome GCF_000025125.1 (Cyanobacteriota); 4 of 11 orthologous groups present.

- ThiS, Sulfur carrier protein ThiS (COG2104): UCYN_RS00970 (WP_012953623.1, 72 aa)
- ThiE, Thiamine monophosphate synthase (COG0352; EC 2.5.1.3): UCYN_RS00975 (WP_012953624.1, 338 aa)
- ThiH, 2-iminoacetate synthase ThiH (COG1060; EC 4.1.99.19): UCYN_RS04135 (WP_012954250.1, 384 aa), UCYN_RS05090 (WP_012954445.1, 318 aa)
- ThiL, Thiamine monophosphate kinase (COG0611; EC 2.7.4.16): UCYN_RS01840 (WP_012953796.1, 327 aa)
Not found in this genome: ThiC (COG0422), ThiD (COG0351), ThiI (COG0301), ThiG (COG2022), ThiM (COG2145), ThiN (COG1564), ThiR (COG1992)
